7-cyano-7-deazaguanine biosynthesis in Xylanibacter ruminicola 23

Class: Purine metabolism. Proteins placed by automatic annotation (unreviewed entries).

Member: 7-cyano-7-deazaguanine synthase (EC 6.3.4.20). Genes: queC (PRU_2594, D5EXA0)
  7-carboxy-7-carbaguanine + NH4(+) + 2 ATP = 7-cyano-7-carbaguanine + 2 AMP + 2 diphosphate + 2 H(+) [RHEA:27982]
